One subsystem of Gut microbiome atlas model msp_1031, a genome-scale metabolic model of unclassified Sutterella (metagenomic species pangenome msp_1031): 20 reactions.
The model file names no subsystems; reactions are grouped by the subsystem or pathway that their identifiers have in BiGG, VMH, KEGG or MetaCyc, so a group may be only a fragment of its pathway.

reaction | equation | compartment | EC | gene rule | PMID
serine O-acetyltransferase | Acetyl-CoA + L-Serine => CoA + O-Acetyl-L-serine | cytosol | 2.3.1.30 | - | -
O3-Acetyl-L-serine acetate-lyase (adding hydrogen sulfide) | H2S + O-Acetyl-L-serine => Acetate + H+ + L-Cysteine | cytosol | 2.5.1.47, 2.5.1.65, 4.2.99.8 | - | -
O-Acetyl-L-homoserine succinate-lyase (adding cysteine) | L-Cysteine + O-Acetyl-L-homoserine <=> Acetate + Cystathionine | cytosol | 2.5.1.49, 4.2.99.9 | - | -
L-Cysteine:oxygen oxidoreductase | O2 + L-Cysteine => H+ + 3-Sulfinoalanine | cytosol | 1.13.11.20 | - | -
L-Cysteine:2-oxoglutarate aminotransferase | 2-Oxoglutarate + L-Cysteine <=> L-Glutamate + Mercaptopyruvate | cytosol | 2.6.1.3, 2.6.1.1 | - | -
L-Cysteate:2-oxoglutarate aminotransferase | 2-Oxoglutarate + L-Cysteate <=> L-Glutamate + 3-Sulfopyruvate | cytosol | 2.6.1.1 | - | -
3-Sulfino-L-alanine:2-oxoglutarate aminotransferase | L-Glutamate + 3-Sulfinopyruvate => 2-Oxoglutarate + 3-Sulfinoalanine | cytosol | 2.6.1.1 | - | -
2-keto-4-methylthiobutyrate transamination | L-Glutamate + 4-methylthio 2-oxobutyrate <=> 2-Oxoglutarate + L-Methionine | cytosol | 2.6.1.5, 2.6.1.57 | - | -
ATP:L-methione S-adenosyltransferase | H2O + ATP + L-Methionine <=> Phosphate + PPi + S-Adenosyl-L-methionine | cytosol | 2.5.1.6 | - | -
S-Adenosyl-L-methionine:DNA (cytosine-5-)-methyltransferase | S-Adenosyl-L-methionine + DNA cytosine => S-Adenosyl-homocysteine + H+ + DNA 5-methylcytosine | cytosol | 2.1.1.37 | - | -
S-Adenosyl-L-homocysteine homocysteinylribohydrolase | H2O + S-Adenosyl-homocysteine <=> Adenine + S-Ribosylhomocysteine | cytosol | 3.2.2.9 | - | -
Methylthioadenosine methylthioribohydrolase | H2O + 5-Methylthioadenosine <=> Adenine + 5-Methylthio-D-ribose | cytosol | 3.2.2.16, 3.2.2.9 | - | -
5'-Methylthioadenosine:orthophosphate | Phosphate + H+ + 5-Methylthioadenosine <=> Adenine + methylthioribose-1-phosphate | cytosol | 2.4.2.28 | - | -
5-Methylthio-5-deoxy-D-ribose-1-phosphate ketol-isomerase | methylthioribose-1-phosphate <=> methylthioribulose-1-phosphate | cytosol | 5.3.1.23 | - | -
S-Methyl-5-thio-D-ribulose-1-phosphate hydro-lyase | methylthioribulose-1-phosphate => H2O + 2,3-diketo5-methylthio-1-phosphopentane | cytosol | 4.2.1.109 | - | -
3-Mercaptopyruvate:cyanide sulfurtransferase | Sulfite + Mercaptopyruvate => Pyruvate + H+ + H2S2O3 | cytosol | 2.8.1.2 | - | -
3-sulfolactate bisulfite-lyase | 3-Sulfolactate <=> Pyruvate + Sulfite | cytosol | 4.4.1.24 | - | -
O-Acetyl-L-homoserine acetate-lyase (adding methanethiol) | H2S2O3 + O-Acetyl-L-homoserine + trdrd => Acetate + Sulfite + Homocysteine + trdox | cytosol | 2.5.1.49 | - | -
O-Acetyl-L-homoserine acetate-lyase (adding methanethiol) | H2S + O-Acetyl-L-homoserine => Acetate + H+ + Homocysteine | cytosol | 2.5.1.49, 4.2.99.8, 4.2.99.10 | - | -
L-cysteate bisulfite-lyase (deaminating) | H2O + L-Cysteate => NH3 + Pyruvate + Sulfite | cytosol | 4.4.1.25 | - | -

Subsystem: Cysteine and methionine metabolism